Protoporphyrin-IX biosynthesis in Aquila chrysaetos chrysaetos

Class: Porphyrin-containing compound metabolism. Proteins placed by automatic annotation (unreviewed entries).

Sub-pathway: 5-aminolevulinate from glycine
Step 1 of 1: 5-aminolevulinate synthase (EC 2.3.1.37). Genes: ALAS1 (A0A663EW49)
  succinyl-CoA + glycine + H(+) = 5-aminolevulinate + CO2 + CoA [RHEA:12921]

Sub-pathway: coproporphyrinogen-III from 5-aminolevulinate
Step 1 of 4: porphobilinogen synthase (EC 4.2.1.24). Genes: ALAD (A0A663EUI8)
  2 5-aminolevulinate = porphobilinogen + 2 H2O + H(+) [RHEA:24064]
Step 2 of 4: hydroxymethylbilane synthase (EC 2.5.1.61). Genes: HMBS (A0A663EBW6)
  4 porphobilinogen + H2O = hydroxymethylbilane + 4 NH4(+) [RHEA:13185]
Step 3 of 4: uroporphyrinogen-III synthase (EC 4.2.1.75). Genes: UROS (A0A663EA79)
  hydroxymethylbilane = uroporphyrinogen III + H2O [RHEA:18965]
Step 4 of 4: uroporphyrinogen decarboxylase (EC 4.1.1.37). Genes: UROD (A0A663EJ22)
  uroporphyrinogen III + 4 H(+) = coproporphyrinogen III + 4 CO2 [RHEA:19865]
  uroporphyrinogen I + 4 H(+) = coproporphyrinogen I + 4 CO2 [RHEA:31239]

Sub-pathway: protoporphyrinogen-IX from coproporphyrinogen-III (O2 route)
Step 1 of 1: coproporphyrinogen oxidase (EC 1.3.3.3). Genes: CPOX (A0A663DUG1)
  coproporphyrinogen III + O2 + 2 H(+) = protoporphyrinogen IX + 2 CO2 + 2 H2O [RHEA:18257]

Sub-pathway: protoporphyrin-IX from protoporphyrinogen-IX
Step 1 of 1: protoporphyrinogen oxidase (EC 1.3.3.4). Genes: PPOX (A0A663ELW8)
  protoporphyrinogen IX + 3 O2 = protoporphyrin IX + 3 H2O2 [RHEA:25576]
